Organism: Oceanisphaera avium. Proteins placed by automatic annotation (unreviewed entries).

Sub-pathway: 3-deoxy-D-manno-octulosonate from D-ribulose 5-phosphate
Step 2 of 3: 3-deoxy-8-phosphooctulonate synthase (EC 2.5.1.55). Genes: kdsA (CBP12_06205, A0A1Y0CY13)
  D-arabinose 5-phosphate + phosphoenolpyruvate + H2O = 3-deoxy-alpha-D-manno-2-octulosonate-8-phosphate + phosphate [RHEA:14053]

Pathway: 3-deoxy-D-manno-octulosonate biosynthesis (carbohydrate biosynthesis) in Oceanisphaera avium.
